Pathway: Pantothenate and CoA biosynthesis - Streptomyces albus
KEGG pathway sals00770
Organism: Streptomyces albus (Prokaryotes > Bacteria > Actinomycetota > Streptomyces)
The steps and any description are KEGG's general ones. This genome's genes are matched to them by orthology.
Class: Metabolism > Metabolism of cofactors and vitamins

[Coenzyme A biosynthesis, pantothenate => CoA (module M00120, complete in this genome)]
(1) Pantothenate => D-4'-Phosphopantothenate. ATP + Pantothenate <=> ADP + D-4'-Phosphopantothenate (R03018, EC 2.7.1.33). Catalysed by type I pantothenate kinase: SLNWT_4618; type III pantothenate kinase: SLNWT_2881.
(2) D-4'-Phosphopantothenate => (R)-4'-Phosphopantothenoyl-L-cysteine. CTP + D-4'-Phosphopantothenate + L-Cysteine <=> CMP + Diphosphate + (R)-4'-Phosphopantothenoyl-L-cysteine (R04231, EC 6.3.2.5). Catalysed by phosphopantothenoylcysteine decarboxylase / phosphopantothenate---cysteine ligase: SLNWT_6462.
(3) (R)-4'-Phosphopantothenoyl-L-cysteine => Pantetheine 4'-phosphate. (R)-4'-Phosphopantothenoyl-L-cysteine <=> Pantetheine 4'-phosphate + CO2 (R03269, EC 4.1.1.36). Catalysed by phosphopantothenoylcysteine decarboxylase / phosphopantothenate---cysteine ligase: SLNWT_6462.
(4) Pantetheine 4'-phosphate <=> Dephospho-CoA. ATP + Pantetheine 4'-phosphate <=> Diphosphate + Dephospho-CoA (R03035, EC 2.7.7.3). Catalysed by pantetheine-phosphate adenylyltransferase: SLNWT_1664.
(5) Dephospho-CoA => CoA. ATP + Dephospho-CoA <=> ADP + CoA (R00130, EC 2.7.1.24). Catalysed by dephospho-CoA kinase: SLNWT_5907.

[Pantothenate biosynthesis, valine/L-aspartate => pantothenate (module M00119, partly present)]
(1) L-Valine <=> 3-Methyl-2-oxobutanoic acid. L-Valine + 2-Oxoglutarate <=> 3-Methyl-2-oxobutanoic acid + L-Glutamate (R01214, EC 2.6.1.42). Catalysed by branched-chain amino acid aminotransferase: SLNWT_1709, SLNWT_3909, SLNWT_6391.
(2) 3-Methyl-2-oxobutanoic acid => 2-Dehydropantoate. 5,10-Methylenetetrahydrofolate + 3-Methyl-2-oxobutanoic acid + H2O <=> Tetrahydrofolate + 2-Dehydropantoate (R01226, EC 2.1.2.11). Catalysed by 3-methyl-2-oxobutanoate hydroxymethyltransferase: SLNWT_5631.
(3) 2-Dehydropantoate <=> (R)-Pantoate. Reaction R02472. No gene is listed for this step.
(4) New starting compound: L-Aspartate => beta-Alanine. L-Aspartate <=> beta-Alanine + CO2 (R00489, EC 4.1.1.11). Catalysed by aspartate 1-decarboxylase: SLNWT_7148.
(5) (R)-Pantoate + beta-Alanine => Pantothenate. ATP + (R)-Pantoate + beta-Alanine <=> AMP + Diphosphate + Pantothenate (R02473, EC 6.3.2.1). Catalysed by pantoate--beta-alanine ligase: SLNWT_2884.

[Further reactions]
3-Aminopropanal => beta-Alanine. 3-Aminopropanal + NAD+ + H2O <=> beta-Alanine + NADH + H+ (R00904, EC 1.2.1.3). Catalysed by aldehyde dehydrogenase (NAD+): SLNWT_0047, SLNWT_2924, SLNWT_4834, SLNWT_6185, SLNWT_6891.
CoA + Apo-[acyl-carrier protein] => Acyl-carrier protein + Adenosine 3',5'-bisphosphate. CoA + Apo-[acyl-carrier protein] <=> Adenosine 3',5'-bisphosphate + Acyl-carrier protein (R01625, EC 2.7.8.7, 2.7.8.-). Catalysed by holo-[acyl-carrier protein] synthase: SLNWT_4401, SLNWT_4619; enterobactin synthetase component D / holo-[acyl-carrier protein] synthase: SLNWT_0905; 4'-phosphopantetheinyl transferase: SLNWT_0250, SLNWT_5130.
Acyl-carrier protein => Pantetheine 4'-phosphate + Apo-[acyl-carrier protein]. Acyl-carrier protein + H2O <=> Pantetheine 4'-phosphate + Apo-[acyl-carrier protein] (R01623, EC 3.1.4.14). Catalysed by [acyl-carrier-protein] phosphodiesterase: SLNWT_0904.
Pyruvate => (S)-2-Acetolactate. (S)-2-Acetolactate + CO2 <=> 2 Pyruvate (R00226, EC 2.2.1.6). Catalysed by acetolactate synthase I/II/III large subunit: SLNWT_0015, SLNWT_1723, SLNWT_2776; acetolactate synthase I/III small subunit: SLNWT_1722.
(S)-2-Acetolactate => (R)-2,3-Dihydroxy-3-methylbutanoate. (R)-2,3-Dihydroxy-3-methylbutanoate + NADP+ <=> (S)-2-Acetolactate + NADPH + H+ (R04439, EC 1.1.1.86). Catalysed by ketol-acid reductoisomerase: SLNWT_1721.
(R)-2,3-Dihydroxy-3-methylbutanoate => 3-Methyl-2-oxobutanoic acid. (R)-2,3-Dihydroxy-3-methylbutanoate <=> 3-Methyl-2-oxobutanoic acid + H2O (R04441, EC 4.2.1.9). Catalysed by dihydroxy-acid dehydratase: SLNWT_2834.
5,6-Dihydrouracil => 3-Ureidopropionate. 5,6-Dihydrouracil + H2O <=> 3-Ureidopropionate (R02269, EC 3.5.2.2). Catalysed by dihydropyrimidinase: SLNWT_6215.
3-Ureidopropionate => beta-Alanine. 3-Ureidopropionate + H2O <=> beta-Alanine + CO2 + Ammonia (R00905, EC 3.5.1.6). Catalysed by beta-ureidopropionase: SLNWT_6213; beta-ureidopropionase / N-carbamoyl-L-amino-acid hydrolase: SLNWT_2614.
Pantetheine => Pantetheine 4'-phosphate. ATP + Pantetheine <=> ADP + Pantetheine 4'-phosphate (R02971, EC 2.7.1.33). Catalysed by type I pantothenate kinase: SLNWT_4618; type III pantothenate kinase: SLNWT_2881.
N-((R)-Pantothenoyl)-L-cysteine => (R)-4'-Phosphopantothenoyl-L-cysteine. ATP + N-((R)-Pantothenoyl)-L-cysteine <=> ADP + (R)-4'-Phosphopantothenoyl-L-cysteine (R04391, EC 2.7.1.33). Catalysed by type I pantothenate kinase: SLNWT_4618; type III pantothenate kinase: SLNWT_2881.

[Other genes on the map]
/: holo-[acyl-carrier protein] synthase [EC:6.3.2.14 2.7.8.7]

[Modules complete in this genome]
Valine/isoleucine biosynthesis, pyruvate => valine / 2-oxobutanoate => isoleucine (M00019)
Coenzyme A biosynthesis, pantothenate => CoA (M00120)
